Regulon: Do010759.1 targets
Species: Dichanthelium oligosanthes
Database: PlantRegMap
Method: promoter motif matches that lie in conserved elements or pass the FunTFBS conservation filter

Targets with a functional binding site (FunTFBS) (40):
Do017468.1 Do026739.1 Do009506.1 Do025865.1 Do011427.1 Do028415.1 Do004835.1 Do001849.1 Do003902.1 Do006516.1 Do005461.1 Do017649.1 Do028203.1 Do025331.1 Do004912.1 Do006632.1 Do010034.1 Do004455.1 Do015775.1 Do002119.1 Do017179.1 Do016171.1 Do019749.1 Do010744.1 Do025607.1
Do006994.1 Do007870.1 Do010760.1 Do008532.1 Do019125.1 Do021105.1 Do012269.1 Do019709.1 Do018022.1 Do010108.1 Do024070.1 Do022262.1 Do026294.1 Do011641.1 Do018140.1

Targets with a motif in a conserved element (239):
Do018740.1, Do003233.1, Do004051.1, Do001059.1, Do004820.1, Do006673.1, Do010770.1, Do002738.1, Do013293.1, Do010497.1, Do007460.1, Do007421.1, Do009494.1, Do004093.1, Do015048.1, Do023750.1, Do000701.1, Do022058.1, Do002968.1, Do020747.1, Do008834.1, Do004208.1, Do011272.1, Do008565.1, Do009847.1,
Do007955.1, Do019097.1, Do008195.1, Do016681.1, Do028743.1, Do021586.1, Do025997.1, Do018391.1, Do002561.1, Do018746.1, Do009710.1, Do015647.1, Do012927.1, Do013316.1, Do021539.1, Do025173.1, Do015350.1, Do025958.1, Do027627.1, Do015114.1, Do015147.1, Do014871.1, Do003687.1, Do015755.1, Do008110.1,
Do014525.1, Do009078.1, Do011357.1, Do020263.1, Do003111.1, Do024857.1, Do021930.1, Do015837.1, Do020387.1, Do012978.1, Do017933.1, Do028381.1, Do000104.1, Do014083.1, Do019462.1, Do011947.1, Do009176.1, Do010253.1, Do003457.1, Do014895.1, Do002096.1, Do005398.1, Do014619.1, Do020491.1, Do024760.1,
Do001068.1, Do013524.1, Do005544.1, Do005071.1, Do009871.1, Do004095.1, Do023176.1, Do013726.1, Do003604.1, Do014374.1, Do021804.1, Do017688.1, Do017794.1, Do003128.1, Do002209.1, Do022827.1, Do004778.1, Do025691.1, Do021839.1, Do016891.1, Do008580.1, Do021952.1, Do008015.1, Do004024.1, Do011943.1,
Do009325.1, Do027701.1, Do024186.1, Do021742.1, Do019307.1, Do002991.1, Do025950.1, Do010751.1, Do006769.1, Do010900.1, Do028892.1, Do008020.1, Do004889.1, Do015269.1, Do015752.1, Do008168.1, Do015827.1, Do013504.1, Do028479.1, Do004665.1, Do013931.1, Do003630.1, Do007323.1, Do022439.1, Do016457.1,
Do004487.1, Do007280.1, Do010105.1, Do007476.1, Do004688.1, Do015759.1, Do000517.1, Do018003.1, Do007549.1, Do002349.1, Do015081.1, Do007312.1, Do016952.1, Do002575.1, Do000165.1, Do010852.1, Do022825.1, Do000684.1, Do026304.1, Do003365.1, Do011159.1, Do001699.1, Do024384.1, Do001822.1, Do001621.1,
Do019765.1, Do021730.1, Do025272.1, Do006025.1, Do016106.1, Do012261.1, Do013190.1, Do008021.1, Do023155.1, Do004191.1, Do010909.1, Do008229.1, Do010901.1, Do015625.1, Do002391.1, Do008917.1, Do007711.1, Do004495.1, Do016464.1, Do000536.1, Do001627.1, Do007696.1, Do021836.1, Do008288.1, Do003691.1,
Do008912.1, Do021548.1, Do015047.1, Do011231.1, Do016975.1, Do012489.1, Do025708.1, Do004354.1, Do011616.1, Do009272.1, Do028668.1, Do021580.1, Do016264.1, Do007587.1, Do014472.1, Do023515.1, Do017188.1, Do004865.1, Do029737.1, Do025405.1, Do006955.1, Do000947.1, Do024997.1, Do016928.1, Do007110.1,
Do008027.1, Do026088.1, Do021099.1, Do021312.1, Do013017.1, Do021323.1, Do004658.1, Do002705.1, Do010907.1, Do029019.1, Do005863.1, Do029502.1, Do016809.1, Do001251.1, Do020880.1, Do019033.1, Do010452.1, Do005513.1, Do011925.1, Do006010.1, Do019063.1, Do002481.1, Do024040.1, Do011732.1, Do011486.1,
Do013986.1, Do011888.1, Do010903.1, Do011108.1, Do022418.1, Do026161.1, Do006109.1, Do015117.1, Do005482.1, Do024335.1, Do002043.1, Do016303.1, Do006089.1, Do011458.1
